A KEGG organism pathway
Organism: Drosophila willistoni (Eukaryotes > Animals > Insects > Diptera)
Derived from the reference map by orthology, which does not show that the pathway is active here.

Genes:
* 124460044: ATP-binding cassette sub-family A member 17-like [K05643]
* Abca3 (6641294): phospholipid-transporting ATPase ABCA3 [K05643]
* Eato (6643649): phospholipid-transporting ATPase ABCA1 [K05643]
* 6648306: mitochondrial potassium channel ATP-binding subunit [K05655]
* 6641145: ATP-binding cassette sub-family B member 10, mitochondrial [K05657]
* Mdr50 (6638315): ATP-dependent translocase ABCB1 [K05658; EC 7.6.2.2]
* Mdr49 (6638416): multidrug resistance protein homolog 49 [K05658; EC 7.6.2.2]
* Mdr65 (6645442): multidrug resistance protein homolog 65 [K05658; EC 7.6.2.2]
* 6645443: multidrug resistance protein homolog 65 [K05658; EC 7.6.2.2]
* Hmt-1 (6647110): ATP-binding cassette sub-family B member 6 [K05661]
* ABCB7 (6645230): iron-sulfur clusters transporter ABCB7, mitochondrial isoform X1 [K05662]
* MRP (6643888): multidrug resistance-associated protein 1 isoform X1 [K05665; EC 7.6.2.3]
* 124459997: ATP-binding cassette sub-family C member 4-like [K05673]
* 6640232: LOW QUALITY PROTEIN: probable multidrug resistance-associated protein lethal(2)03659 [K05673]
* 6643807: probable multidrug resistance-associated protein lethal(2)03659 [K05673]
* 6643808: probable multidrug resistance-associated protein lethal(2)03659 [K05673]
* 6644083: probable multidrug resistance-associated protein lethal(2)03659 [K05673]
* 6644084: LOW QUALITY PROTEIN: probable multidrug resistance-associated protein lethal(2)03659 [K05673]
* Mrp4 (6648082): probable multidrug resistance-associated protein lethal(2)03659 isoform X2 [K05673]
* Mrp5 (6649490): probable multidrug resistance-associated protein lethal(2)03659 [K05673]
* rdog (6649596): ATP-binding cassette sub-family C member 4 [K05673]
* 6649597: probable multidrug resistance-associated protein lethal(2)03659 [K05673]
* Cftr (6650014): ATP-binding cassette subfamily C member 4 [K05673]
* 6641648: ATP-binding cassette sub-family C member 10 [K05674]
* ABCD (6650794): ATP-binding cassette sub-family D member [K05676; EC 7.6.2.4]
* Pmp70 (6649042): ATP-binding cassette sub-family D member 3 [K05677; EC 7.6.2.4]
* 6637411: ATP-binding cassette sub-family G member 4 [K05679]
* 6643598: ATP-binding cassette sub-family G member 1 [K05679]
* 6644250: ATP-binding cassette sub-family G member 1 [K05679]
* 6644331: ATP-binding cassette sub-family G member 1 [K05679]
* 6644389: ATP-binding cassette subfamily G member 4 [K05679]
* Atet (6644392): ATP-binding cassette sub-family G member 4 isoform X1 [K05679]
* 6645156: ATP-binding cassette sub-family G member 1 [K05679]
* 6642609: ATP-binding cassette sub-family G member 4 [K05680]
* 6643597: ATP-binding cassette sub-family G member 4 isoform X1 [K05680]
* 6650654: ATP-binding cassette sub-family G member 5 [K05683]
* 6650655: ATP-binding cassette sub-family G member 8 [K05684]

Name of this pathway: ABC transporters - Drosophila willistoni
KEGG pathway dwi02010
Class: Environmental Information Processing > Membrane transport

The ATP-binding cassette (ABC) transporters form one of the largest known protein families, and are widespread in bacteria, archaea, and eukaryotes. They couple ATP hydrolysis to active transport of a wide variety of substrates such as ions, sugars, lipids, sterols, peptides, proteins, and drugs. The structure of a prokaryotic ABC transporter usually consists of three components; typically two integral membrane proteins each having six transmembrane segments, two peripheral proteins that bind and hydrolyze ATP, and a periplasmic (or lipoprotein) substrate-binding protein. Many of the genes for the three components form operons as in fact observed in many bacterial and archaeal genomes. On the other hand, in a typical eukaryotic ABC transporter, the membrane spanning protein and the ATP-binding protein are fused, forming a multi-domain protein with the membrane-spanning domain (MSD) and the nucleotide-binding domain (NBD).
